Regulon: glysoja_028985 targets
Species: Glycine soja
Database: PlantRegMap
Method: promoter scan with the factor's binding motif, no further support

Genes with the motif in their promoter (1003):
glysoja_049474, glysoja_007872, glysoja_023189, glysoja_014869, glysoja_026570, glysoja_036269, glysoja_005516, glysoja_012773, glysoja_041471, glysoja_045516, glysoja_029310, glysoja_018731, glysoja_042310, glysoja_003885, glysoja_026049, glysoja_026053, glysoja_047240, glysoja_035984, glysoja_046298, glysoja_033695, glysoja_012450, glysoja_007577, glysoja_026596, glysoja_007882, glysoja_035768,
glysoja_017207, glysoja_011748, glysoja_026029, glysoja_027592, glysoja_045395, glysoja_006175, glysoja_045878, glysoja_034534, glysoja_000194, glysoja_027630, glysoja_040547, glysoja_006966, glysoja_018598, glysoja_034882, glysoja_013753, glysoja_001443, glysoja_035774, glysoja_002949, glysoja_010130, glysoja_046555, glysoja_037536, glysoja_032114, glysoja_041247, glysoja_040850, glysoja_016488,
glysoja_026789, glysoja_008174, glysoja_030807, glysoja_006559, glysoja_017074, glysoja_000611, glysoja_022715, glysoja_006687, glysoja_033233, glysoja_011591, glysoja_010692, glysoja_035326, glysoja_015978, glysoja_032610, glysoja_033320, glysoja_008354, glysoja_010215, glysoja_044891, glysoja_018245, glysoja_012348, glysoja_042086, glysoja_038355, glysoja_048494, glysoja_024771, glysoja_005445,
glysoja_035171, glysoja_005785, glysoja_022676, glysoja_019662, glysoja_011570, glysoja_035522, glysoja_045558, glysoja_006604, glysoja_031574, glysoja_018219, glysoja_010918, glysoja_001896, glysoja_027767, glysoja_006928, glysoja_039952, glysoja_026188, glysoja_047911, glysoja_035377, glysoja_007714, glysoja_007081, glysoja_029898, glysoja_016702, glysoja_029797, glysoja_015532, glysoja_017940,
glysoja_045003, glysoja_001599, glysoja_022579, glysoja_017091, glysoja_037659, glysoja_023111, glysoja_012960, glysoja_008561, glysoja_029030, glysoja_025535, glysoja_032366, glysoja_020082, glysoja_001855, glysoja_041607, glysoja_001767, glysoja_010559, glysoja_035119, glysoja_038481, glysoja_005498, glysoja_041940, glysoja_042929, glysoja_010379, glysoja_048247, glysoja_014271, glysoja_024417,
glysoja_022078, glysoja_036366, glysoja_002353, glysoja_032186, glysoja_000380, glysoja_001403, glysoja_050230, glysoja_046579, glysoja_037473, glysoja_040445, glysoja_006481, glysoja_007912, glysoja_014967, glysoja_041578, glysoja_043502, glysoja_017568, glysoja_023668, glysoja_030927, glysoja_020634, glysoja_047829, glysoja_020921, glysoja_019364, glysoja_034162, glysoja_023471, glysoja_037709,
glysoja_011460, glysoja_036952, glysoja_042574, glysoja_009991, glysoja_025203, glysoja_030835, glysoja_039248, glysoja_020184, glysoja_045349, glysoja_021329, glysoja_045885, glysoja_002062, glysoja_033570, glysoja_022501, glysoja_029992, glysoja_012074, glysoja_049736, glysoja_010527, glysoja_009047, glysoja_011370, glysoja_020892, glysoja_006141, glysoja_019785, glysoja_025502, glysoja_028107,
glysoja_037885, glysoja_027254, glysoja_027195, glysoja_008071, glysoja_041577, glysoja_038955, glysoja_012009, glysoja_048225, glysoja_038827, glysoja_023214, glysoja_024759, glysoja_032407, glysoja_022250, glysoja_015670, glysoja_042527, glysoja_001769, glysoja_009094, glysoja_013674, glysoja_031243, glysoja_045075, glysoja_002629, glysoja_042017, glysoja_026905, glysoja_016170, glysoja_002973,
glysoja_049240, glysoja_047128, glysoja_026207, glysoja_043458, glysoja_005534, glysoja_037790, glysoja_016482, glysoja_029485, glysoja_008884, glysoja_026364, glysoja_010501, glysoja_040495, glysoja_030698, glysoja_033889, glysoja_032783, glysoja_030541, glysoja_038313, glysoja_006948, glysoja_048008, glysoja_026889, glysoja_045145, glysoja_045709, glysoja_017715, glysoja_007592, glysoja_006802,
glysoja_044373, glysoja_017241, glysoja_039007, glysoja_015330, glysoja_040133, glysoja_026139, glysoja_004130, glysoja_017728, glysoja_003792, glysoja_018006, glysoja_027010, glysoja_030119, glysoja_003881, glysoja_045154, glysoja_035981, glysoja_012044, glysoja_041227, glysoja_005980, glysoja_016137, glysoja_036255, glysoja_018821, glysoja_041451, glysoja_019263, glysoja_033027, glysoja_007610,
glysoja_003244, glysoja_028944, glysoja_040515, glysoja_015172, glysoja_036955, glysoja_014334, glysoja_041105, glysoja_043111, glysoja_034026, glysoja_026044, glysoja_003847, glysoja_031675, glysoja_046495, glysoja_036929, glysoja_011687, glysoja_020937, glysoja_028558, glysoja_034862, glysoja_040318, glysoja_024761, glysoja_020487, glysoja_047434, glysoja_022231, glysoja_010470, glysoja_009812,
glysoja_035354, glysoja_025778, glysoja_013600, glysoja_044699, glysoja_030824, glysoja_038147, glysoja_024233, glysoja_015837, glysoja_015417, glysoja_018524, glysoja_009369, glysoja_040149, glysoja_012997, glysoja_040743, glysoja_031691, glysoja_029145, glysoja_026138, glysoja_037618, glysoja_013087, glysoja_044354, glysoja_036783, glysoja_003379, glysoja_034933, glysoja_035963, glysoja_026414,
glysoja_016139, glysoja_029893, glysoja_040198, glysoja_030212, glysoja_007002, glysoja_008600, glysoja_024228, glysoja_049103, glysoja_040065, glysoja_011714, glysoja_029235, glysoja_013155, glysoja_010236, glysoja_016956, glysoja_027798, glysoja_050193, glysoja_048495, glysoja_046002, glysoja_000408, glysoja_000645, glysoja_026463, glysoja_033448, glysoja_044362, glysoja_044535, glysoja_004363,
glysoja_017872, glysoja_045241, glysoja_013301, glysoja_044740, glysoja_010381, glysoja_022390, glysoja_016367, glysoja_002418, glysoja_001335, glysoja_041440, glysoja_024172, glysoja_047267, glysoja_019868, glysoja_011540, glysoja_019704, glysoja_041593, glysoja_028626, glysoja_042229, glysoja_011902, glysoja_035026, glysoja_003298, glysoja_032436, glysoja_029549, glysoja_003140, glysoja_034389,
glysoja_022787, glysoja_049472, glysoja_006945, glysoja_003791, glysoja_024280, glysoja_045949, glysoja_039159, glysoja_026137, glysoja_040836, glysoja_049783, glysoja_032980, glysoja_038370, glysoja_049032, glysoja_014826, glysoja_002240, glysoja_032733, glysoja_026907, glysoja_002328, glysoja_042855, glysoja_037632, glysoja_021207, glysoja_015495, glysoja_030368, glysoja_015467, glysoja_005457,
glysoja_003484, glysoja_011670, glysoja_001622, glysoja_020620, glysoja_023079, glysoja_048141, glysoja_029227, glysoja_024466, glysoja_016077, glysoja_036852, glysoja_022702, glysoja_024622, glysoja_016074, glysoja_041119, glysoja_012973, glysoja_037617, glysoja_012543, glysoja_018373, glysoja_026172, glysoja_036390, glysoja_030568, glysoja_021915, glysoja_024388, glysoja_004621, glysoja_040188,
glysoja_021974, glysoja_045149, glysoja_036379, glysoja_025896, glysoja_023232, glysoja_024246, glysoja_036460, glysoja_003219, glysoja_045248, glysoja_002280, glysoja_030932, glysoja_041231, glysoja_019005, glysoja_016605, glysoja_009034, glysoja_020844, glysoja_015476, glysoja_002074, glysoja_039437, glysoja_025985, glysoja_029779, glysoja_010701, glysoja_035805, glysoja_045502, glysoja_043960,
glysoja_033342, glysoja_014044, glysoja_043659, glysoja_004788, glysoja_048985, glysoja_021879, glysoja_039544, glysoja_017976, glysoja_050190, glysoja_017826, glysoja_044240, glysoja_000637, glysoja_019999, glysoja_034374, glysoja_014372, glysoja_013752, glysoja_001793, glysoja_036016, glysoja_038223, glysoja_019968, glysoja_008376, glysoja_046569, glysoja_049752, glysoja_002917, glysoja_042795,
glysoja_043013, glysoja_006348, glysoja_040312, glysoja_042384, glysoja_048129, glysoja_009576, glysoja_011720, glysoja_017556, glysoja_041955, glysoja_007781, glysoja_042058, glysoja_022419, glysoja_005422, glysoja_039831, glysoja_008149, glysoja_026312, glysoja_036175, glysoja_006291, glysoja_029727, glysoja_007760, glysoja_030994, glysoja_019276, glysoja_010942, glysoja_012237, glysoja_042725,
glysoja_040449, glysoja_042540, glysoja_041085, glysoja_005627, glysoja_012035, glysoja_005628, glysoja_050263, glysoja_024587, glysoja_016290, glysoja_012825, glysoja_026223, glysoja_016606, glysoja_009189, glysoja_018857, glysoja_038483, glysoja_032065, glysoja_019265, glysoja_039297, glysoja_014093, glysoja_019493, glysoja_022459, glysoja_050151, glysoja_018193, glysoja_031789, glysoja_033210,
glysoja_040935, glysoja_034692, glysoja_025372, glysoja_021563, glysoja_003303, glysoja_018164, glysoja_022855, glysoja_030266, glysoja_000941, glysoja_048364, glysoja_021016, glysoja_026808, glysoja_030900, glysoja_025924, glysoja_043055, glysoja_042986, glysoja_007139, glysoja_010929, glysoja_033906, glysoja_032519, glysoja_034616, glysoja_001905, glysoja_016979, glysoja_026286, glysoja_040612,
glysoja_047956, glysoja_020745, glysoja_006496, glysoja_008631, glysoja_020371, glysoja_019212, glysoja_018310, glysoja_029448, glysoja_018484, glysoja_013250, glysoja_001411, glysoja_006775, glysoja_010365, glysoja_028519, glysoja_038132, glysoja_004051, glysoja_000446, glysoja_029324, glysoja_023195, glysoja_007295, glysoja_017440, glysoja_048963, glysoja_019855, glysoja_038459, glysoja_047917,
glysoja_037347, glysoja_022129, glysoja_039463, glysoja_024923, glysoja_013951, glysoja_041146, glysoja_033506, glysoja_038556, glysoja_009402, glysoja_038375, glysoja_010835, glysoja_014285, glysoja_010214, glysoja_047180, glysoja_049550, glysoja_010722, glysoja_011194, glysoja_043030, glysoja_026175, glysoja_028571, glysoja_043920, glysoja_025144, glysoja_007877, glysoja_042047, glysoja_046553,
glysoja_009712, glysoja_031624, glysoja_007242, glysoja_029181, glysoja_012572, glysoja_016393, glysoja_013229, glysoja_026183, glysoja_019710, glysoja_032922, glysoja_042418, glysoja_024968, glysoja_012302, glysoja_035888, glysoja_045852, glysoja_015799, glysoja_000018, glysoja_042194, glysoja_021806, glysoja_013912, glysoja_048082, glysoja_000083, glysoja_005269, glysoja_035225, glysoja_010688,
glysoja_049380, glysoja_020918, glysoja_002372, glysoja_021037, glysoja_000440, glysoja_006244, glysoja_039574, glysoja_038917, glysoja_016343, glysoja_017316, glysoja_027635, glysoja_042823, glysoja_018885, glysoja_047314, glysoja_017721, glysoja_047763, glysoja_033268, glysoja_026423, glysoja_032513, glysoja_009106, glysoja_008772, glysoja_013615, glysoja_020040, glysoja_017640, glysoja_007767,
glysoja_047542, glysoja_004299, glysoja_038858, glysoja_032671, glysoja_049448, glysoja_041479, glysoja_026828, glysoja_041294, glysoja_040192, glysoja_005346, glysoja_011889, glysoja_006215, glysoja_008102, glysoja_049321, glysoja_026520, glysoja_010014, glysoja_040975, glysoja_029986, glysoja_049416, glysoja_027991, glysoja_046623, glysoja_027787, glysoja_009539, glysoja_033876, glysoja_022421,
glysoja_030432, glysoja_009530, glysoja_042147, glysoja_014000, glysoja_022786, glysoja_032385, glysoja_029587, glysoja_007878, glysoja_023728, glysoja_006712, glysoja_043196, glysoja_043024, glysoja_000025, glysoja_000867, glysoja_043641, glysoja_021529, glysoja_007496, glysoja_022028, glysoja_039312, glysoja_004366, glysoja_001023, glysoja_020159, glysoja_028566, glysoja_039120, glysoja_025023,
glysoja_047728, glysoja_044054, glysoja_035707, glysoja_000327, glysoja_046808, glysoja_025972, glysoja_019137, glysoja_020862, glysoja_039929, glysoja_017161, glysoja_032795, glysoja_030582, glysoja_015255, glysoja_000178, glysoja_044766, glysoja_046822, glysoja_046945, glysoja_015370, glysoja_033844, glysoja_038819, glysoja_020240, glysoja_033004, glysoja_042101, glysoja_013955, glysoja_042803,
glysoja_009025, glysoja_015323, glysoja_008187, glysoja_019700, glysoja_044947, glysoja_031995, glysoja_049870, glysoja_010279, glysoja_000443, glysoja_043477, glysoja_023147, glysoja_009577, glysoja_041065, glysoja_028379, glysoja_042804, glysoja_011636, glysoja_036521, glysoja_006288, glysoja_005474, glysoja_031768, glysoja_010469, glysoja_014025, glysoja_005542, glysoja_007657, glysoja_023452,
glysoja_001709, glysoja_003177, glysoja_047037, glysoja_019032, glysoja_027089, glysoja_004647, glysoja_036077, glysoja_036613, glysoja_001006, glysoja_029885, glysoja_010452, glysoja_015729, glysoja_015997, glysoja_040248, glysoja_039585, glysoja_042045, glysoja_013098, glysoja_037972, glysoja_036851, glysoja_006087, glysoja_024681, glysoja_027245, glysoja_040242, glysoja_007869, glysoja_031100,
glysoja_018318, glysoja_031401, glysoja_012864, glysoja_014266, glysoja_012169, glysoja_002412, glysoja_012098, glysoja_003831, glysoja_008090, glysoja_029993, glysoja_024682, glysoja_007097, glysoja_050371, glysoja_024474, glysoja_023158, glysoja_005221, glysoja_033095, glysoja_043493, glysoja_022696, glysoja_012159, glysoja_010675, glysoja_022103, glysoja_047342, glysoja_027165, glysoja_037477,
glysoja_044730, glysoja_036652, glysoja_018636, glysoja_037602, glysoja_047400, glysoja_042091, glysoja_042968, glysoja_021612, glysoja_012633, glysoja_011732, glysoja_025531, glysoja_049591, glysoja_013990, glysoja_045724, glysoja_020009, glysoja_009408, glysoja_017114, glysoja_012555, glysoja_033417, glysoja_001135, glysoja_006115, glysoja_043245, glysoja_041084, glysoja_048776, glysoja_023085,
glysoja_044633, glysoja_022856, glysoja_043011, glysoja_004081, glysoja_015679, glysoja_014344, glysoja_050310, glysoja_007296, glysoja_029347, glysoja_048132, glysoja_041749, glysoja_013046, glysoja_011317, glysoja_031597, glysoja_022057, glysoja_035775, glysoja_019749, glysoja_005940, glysoja_046833, glysoja_002485, glysoja_005338, glysoja_020066, glysoja_031959, glysoja_023474, glysoja_014226,
glysoja_026561, glysoja_040607, glysoja_023747, glysoja_011784, glysoja_034684, glysoja_002555, glysoja_017795, glysoja_030297, glysoja_017270, glysoja_038312, glysoja_015708, glysoja_031079, glysoja_019881, glysoja_024666, glysoja_023594, glysoja_030024, glysoja_039507, glysoja_001161, glysoja_002151, glysoja_033521, glysoja_045543, glysoja_034511, glysoja_034913, glysoja_040380, glysoja_027240,
glysoja_037572, glysoja_028299, glysoja_011973, glysoja_026536, glysoja_005337, glysoja_032006, glysoja_041520, glysoja_002763, glysoja_027231, glysoja_027322, glysoja_023779, glysoja_033130, glysoja_028001, glysoja_031125, glysoja_012860, glysoja_023722, glysoja_038263, glysoja_030688, glysoja_033815, glysoja_022552, glysoja_013143, glysoja_000903, glysoja_005420, glysoja_022184, glysoja_021794,
glysoja_038204, glysoja_030525, glysoja_001996, glysoja_036810, glysoja_035470, glysoja_006720, glysoja_046735, glysoja_011938, glysoja_045289, glysoja_013722, glysoja_046406, glysoja_015998, glysoja_008365, glysoja_034377, glysoja_018256, glysoja_049153, glysoja_043531, glysoja_040381, glysoja_019650, glysoja_007991, glysoja_031023, glysoja_027672, glysoja_043645, glysoja_048484, glysoja_035217,
glysoja_024102, glysoja_030211, glysoja_042751, glysoja_004316, glysoja_028879, glysoja_037271, glysoja_000379, glysoja_028394, glysoja_018733, glysoja_043159, glysoja_034194, glysoja_036548, glysoja_040968, glysoja_034048, glysoja_010367, glysoja_017448, glysoja_023048, glysoja_002350, glysoja_030896, glysoja_022689, glysoja_043253, glysoja_031800, glysoja_050166, glysoja_038854, glysoja_035323,
glysoja_005342, glysoja_029704, glysoja_031917, glysoja_040934, glysoja_000619, glysoja_026932, glysoja_039023, glysoja_037799, glysoja_018162, glysoja_030088, glysoja_040134, glysoja_045583, glysoja_035396, glysoja_022466, glysoja_033801, glysoja_022323, glysoja_005287, glysoja_037466, glysoja_034739, glysoja_026289, glysoja_041515, glysoja_014640, glysoja_029818, glysoja_043560, glysoja_002854,
glysoja_014784, glysoja_037311, glysoja_033858, glysoja_020214, glysoja_024982, glysoja_022164, glysoja_000107, glysoja_036729, glysoja_016725, glysoja_043045, glysoja_015696, glysoja_046407, glysoja_035579, glysoja_048314, glysoja_050065, glysoja_033598, glysoja_048164, glysoja_020336, glysoja_034902, glysoja_001967, glysoja_039868, glysoja_047385, glysoja_019494, glysoja_050357, glysoja_031238,
glysoja_050262, glysoja_014911, glysoja_019416, glysoja_014948, glysoja_011383, glysoja_048718, glysoja_000423, glysoja_000791, glysoja_010392, glysoja_020381, glysoja_048391, glysoja_022688, glysoja_045411, glysoja_015216, glysoja_016342, glysoja_019391, glysoja_029990, glysoja_040839, glysoja_049265, glysoja_012794, glysoja_000417, glysoja_028432, glysoja_038757, glysoja_004910, glysoja_014925,
glysoja_022237, glysoja_016525, glysoja_014639
